Gluconeogenesis in Pseudidiomarina sediminum

Class: Carbohydrate biosynthesis. Proteins placed by automatic annotation (unreviewed entries).

Member: pyruvate, water dikinase (EC 2.7.9.2). Genes: CWI80_00960 (A0A432ZCJ8)
  pyruvate + ATP + H2O = phosphoenolpyruvate + AMP + phosphate + 2 H(+) [RHEA:11364]
Member: glucose-6-phosphate isomerase (EC 5.3.1.9). Genes: pgi (CWI80_04155, A0A432Z9J8)
  alpha-D-glucose 6-phosphate = beta-D-fructose 6-phosphate [RHEA:11816]
Member: triose-phosphate isomerase (EC 5.3.1.1). Genes: tpiA (CWI80_02745, A0A432Z8U8)
  D-glyceraldehyde 3-phosphate = dihydroxyacetone phosphate [RHEA:18585]
Member: phosphoenolpyruvate carboxykinase (ATP) (EC 4.1.1.49). Genes: pckA (CWI80_05615, A0A432ZA69)
  oxaloacetate + ATP = phosphoenolpyruvate + ADP + CO2 [RHEA:18617]
